UMP biosynthesis via salvage pathway in Mycobacterium asiaticum

Class: Pyrimidine metabolism. Proteins placed by automatic annotation (unreviewed entries).

Sub-pathway: UMP from uracil
Step 1 of 1: uracil phosphoribosyltransferase (EC 2.4.2.9). Genes: upp (A5636_25035, A0A1A3N4G8)
  UMP + diphosphate = 5-phospho-alpha-D-ribose 1-diphosphate + uracil [RHEA:13017]
